L-lysine biosynthesis via DAP pathway in Thermoanaerobacterium aotearoense SCUT27

Class: Amino-acid biosynthesis. Proteins placed by automatic annotation (unreviewed entries).

Sub-pathway: (S)-tetrahydrodipicolinate from L-aspartate
Step 1 of 4: aspartate kinase (EC 2.7.2.4). Genes: V518_0666 (W9EB57)
  L-aspartate + ATP = 4-phospho-L-aspartate + ADP [RHEA:23776]
Step 2 of 4: aspartate-semialdehyde dehydrogenase (EC 1.2.1.11). Genes: asd (V518_1553, W9EBT9)
  L-aspartate 4-semialdehyde + phosphate + NADP(+) = 4-phospho-L-aspartate + NADPH + H(+) [RHEA:24284]
Step 3 of 4: 4-hydroxy-tetrahydrodipicolinate synthase (EC 4.3.3.7). Genes: dapA (V518_1913, W9E8E3), dapA (V518_1554, W9EB91)
  L-aspartate 4-semialdehyde + pyruvate = (2S,4S)-4-hydroxy-2,3,4,5-tetrahydrodipicolinate + H2O + H(+) [RHEA:34171]
Step 4 of 4: 4-hydroxy-tetrahydrodipicolinate reductase (EC 1.17.1.8). Genes: dapB (V518_1555, W9E9A4)
  (S)-2,3,4,5-tetrahydrodipicolinate + NAD(+) + H2O = (2S,4S)-4-hydroxy-2,3,4,5-tetrahydrodipicolinate + NADH + H(+) [RHEA:35323]
  (S)-2,3,4,5-tetrahydrodipicolinate + NADP(+) + H2O = (2S,4S)-4-hydroxy-2,3,4,5-tetrahydrodipicolinate + NADPH + H(+) [RHEA:35331]

Sub-pathway: LL-2,6-diaminopimelate from (S)-tetrahydrodipicolinate (acetylase route)
Step 1 of 3: tetrahydrodipicolinate N-acetyltransferase (EC 2.3.1.89). Genes: dapH (V518_1556, W9E964)
  (S)-2,3,4,5-tetrahydrodipicolinate + acetyl-CoA + H2O = L-2-acetamido-6-oxoheptanedioate + CoA [RHEA:13085]

Sub-pathway: DL-2,6-diaminopimelate from LL-2,6-diaminopimelate
Step 1 of 1: diaminopimelate epimerase (EC 5.1.1.7). Genes: dapF (V518_1342, W9E9B2)
  (2S,6S)-2,6-diaminopimelate = meso-2,6-diaminopimelate [RHEA:15393]

Sub-pathway: L-lysine from DL-2,6-diaminopimelate
Step 1 of 1: diaminopimelate decarboxylase (EC 4.1.1.20). Genes: lysA (V518_2485, W9E7K8)
  meso-2,6-diaminopimelate + H(+) = L-lysine + CO2 [RHEA:15101]
